Organism: Solanum tuberosum
Source: MapMan bin assignment (PLAZA 5.0)

Genes assigned to this bin (1):
- LOC102585393 (peroxisome biogenesis protein 5)

MapMan bin: Protein translocation > peroxisome > importomer translocation system > cargo-receptor system > component Pex5
Identifier: 23.4.1.1.1
Parent bin: Protein translocation > peroxisome > importomer translocation system > cargo-receptor system
